Organism: Homo sapiens
Evidence: text mining, prediction, high-throughput screens or automatic expansion of pathway diagrams; not curated as such by hand

Text-mined or predicted regulation:
1. Transcription factors without a cited paper, each regulates transcription of [this gene product]: CTCF [ENCODE-proximal, PAZAR, DoRothEA confidence D]; E2F1, E2F4, EGR1, ETS1, FOS, FOXA1, FOXP1, HNF4A, MITF, PRDM14, STAT1, TFAP2C [PAZAR, DoRothEA confidence D]; ESR1 [JASPAR, PAZAR, DoRothEA confidence C]

Target: MTRES1
Identifier: Q9P0P8
Protein name: Mitochondrial transcription rescue factor 1